MapMan bin: Protein biosynthesis > translation initiation > Pre-Initiation Complex (PIC) module > eIF3 mRNA-to-PIC binding complex > component eIF3e
Species: Lactuca sativa
Database: MapMan bin assignment (PLAZA 5.0)
Identifier: 17.4.1.3.5
Parent bin: Protein biosynthesis > translation initiation > Pre-Initiation Complex (PIC) module > eIF3 mRNA-to-PIC binding complex

Genes assigned to this bin (1):
- Lsat_1_v5_gn_8_117161
